Organism: Digitaria exilis
Source: MapMan bin assignment (PLAZA 5.0)

Genes assigned to this bin (3):
- Dexi4A01G0015320
- DexiUA01G0010430
- DexiUA01G0010450

MapMan bin: Nutrient uptake > metal homeostasis > iron > long-distance iron transport > ferric cation chelator protein (FPN)
Identifier: 25.4.2.5.2
Parent bin: Nutrient uptake > metal homeostasis > iron > long-distance iron transport
